Target: Dglucy
Organism: Rattus norvegicus (translated from human by orthology)
Evidence: text mining, prediction, high-throughput screens or automatic expansion of pathway diagrams; not curated as such by hand
Identifier: D4A9W3

Text-mined or predicted regulation:
Fos (Protein c-Fos) regulates transcription of Dglucy [PAZAR, DoRothEA confidence D; PMID 20139302]
Transcription factors without a cited paper, each regulates transcription of Dglucy: A0A8I5ZMQ8, E2f4, Esr1, Ets1, Foxa1, Gata2, Gata3, Hnf4a, Mitf, Runx1, Spi1, Tfap2c [PAZAR, DoRothEA confidence D]